Organism: Maritimibacter harenae. Proteins placed by automatic annotation (unreviewed entries).

Sub-pathway: AMP from ADP
Step 1 of 1: adenylate kinase (EC 2.7.4.3). Genes: adk (GQE99_14835, A0A845M9A2)
  AMP + ATP = 2 ADP [RHEA:12973]

Sub-pathway: AMP from adenine
Step 1 of 1: adenine phosphoribosyltransferase (EC 2.4.2.7). Genes: apt (GQE99_02230, A0A845LYG1)
  AMP + diphosphate = 5-phospho-alpha-D-ribose 1-diphosphate + adenine [RHEA:16609]

Pathway: AMP biosynthesis via salvage pathway (purine metabolism) in Maritimibacter harenae.
